Protoheme biosynthesis in Cryobacterium tagatosivorans

Class: Porphyrin-containing compound metabolism. Proteins placed by automatic annotation (unreviewed entries).

Member: coproporphyrinogen III oxidase (coproporphyrin-forming) (EC 1.3.3.15). Genes: hemG (E3O23_11000, A0A4R8UE88)
  coproporphyrinogen III + 3 O2 = coproporphyrin III + 3 H2O2 [RHEA:43436]
Member: coproporphyrin ferrochelatase (EC 4.99.1.9). Genes: cpfC (E3O23_11025, A0A4R8UCY3)
  Fe-coproporphyrin III + 2 H(+) = coproporphyrin III + Fe(2+) [RHEA:49572]
